Gut microbiome atlas model msp_1842: Pyrimidine metabolism
Organism: unclassified Bacteroides (metagenomic species pangenome msp_1842)
44 reactions.
The model file names no subsystems; reactions are grouped by the subsystem or pathway that their identifiers have in BiGG, VMH, KEGG or MetaCyc, so a group may be only a fragment of its pathway.

1. rxn00107, EC 2.7.4.6
   ATP + 2'-Deoxy-5-hydroxymethylcytidine-5'-diphosphate <-> ADP + 2'-Deoxy-5-hydroxymethylcytidine-5'-triphosphate  (cytosol)

2. ATP:nucleoside-diphosphate phosphatransferase, EC 2.7.4.6
   ATP + UDP <-> ADP + UTP  (cytosol)

3. UTP:cytidine 5'-phosphotransferase, EC 2.7.1.48
   UTP + Cytidine -> UDP + CMP  (cytosol)

4. UTP:ammonia ligase(ADP-forming), EC 6.3.4.2
   ATP + NH3 + UTP <-> ADP + Phosphate + CTP + 2 H+  (cytosol)

5. ATP:nucleoside-diphosphate phosphatransferase, EC 2.7.4.6
   ATP + CDP <-> ADP + CTP  (cytosol)

6. UTP:ammonia ligase(ADP-forming), EC 6.3.4.2
   H2O + ATP + L-Glutamine + UTP -> ADP + Phosphate + L-Glutamate + CTP + 2 H+  (cytosol)

7. UTP:uridine 5'-phosphotransferase, EC 2.7.1.48
   UTP + Uridine -> UDP + UMP  (cytosol)

8. ATP:nucleoside-phosphate phosphotransferase, EC 2.7.4.4, 2.7.4.14, 2.7.4.22, 2.7.4.-
   ATP + UMP <-> ADP + UDP  (cytosol)

9. Uridine 5'-monophosphate phosphohydrolase, EC 3.1.3.5, 3.1.3.5
   H2O + UMP -> Phosphate + H+ + Uridine  (cytosol)

10. ATP:uridine 5'-phosphotransferase, EC 2.7.1.48
   ATP + Uridine -> ADP + UMP  (cytosol)

11. Orotidine-5'-phosphate carboxy-lyase, EC 4.1.1.23
   H+ + Orotidylic acid <-> CO2 + UMP  (cytosol)

12. GTP:uridine 5'-phosphotransferase, EC 2.7.1.48
   GTP + Uridine -> GDP + UMP  (cytosol)

13. ITP:uridine 5'-phosphotransferase, EC 2.7.1.48
   ITP + Uridine -> IDP + UMP  (cytosol)

14. dGTP:uridine 5'-phosphotransferase, EC 2.7.1.48
   dGTP + Uridine -> UMP + dGDP  (cytosol)

15. dUTP:uridine 5'-phosphotransferase, EC 2.7.1.48
   Uridine + dUTP -> UMP + dUDP  (cytosol)

16. ATP:nucleoside-diphosphate phosphatransferase, EC 2.7.4.6
   ATP + dUDP <-> ADP + dUTP  (cytosol)

17. dUTP nucleotidohydrolase, EC 3.6.1.19, 3.6.1.23
   H2O + dUTP -> PPi + dUMP  (cytosol)

18. 5'-nucleotidase (dUMP), EC 3.1.3.5, 3.1.3.5
   H2O + dUMP -> Phosphate + H+ + Deoxyuridine  (cytosol)

19. ATP:deoxyuridine 5'-phosphotransferase, EC 2.7.1.21
   ATP + Deoxyuridine -> ADP + dUMP  (cytosol)

20. deoxyuridine:orthophosphate 2-deoxy-D-ribosyltransferase, EC 2.4.2.1, 2.4.2.4, 2.4.2.23, 2.4.2.2
   Phosphate + H+ + Deoxyuridine <-> Uracil + deoxyribose-1-phosphate  (cytosol)

21. UMP:pyrophosphate phosphoribosyltransferase, EC 2.4.2.9
   Uracil + PRPP -> PPi + UMP  (cytosol)

22. Uracil hydro-lyase (adding D-ribose 5-phosphate), EC 4.2.1.70
   Uracil + ribose-5-phosphate -> H2O + Pseudouridine 5'-phosphate  (cytosol)

23. dUTP:cytidine 5'-phosphotransferase, EC 2.7.1.48
   dUTP + Cytidine -> CMP + dUDP  (cytosol)

24. Ribonucleotide reductase: UTP, EC 1.17.4.2
   UTP + trdrd -> H2O + dUTP + trdox  (cytosol)

25. Cytidine-5'-monophosphate phosphoribo(deoxyribo)hydrolase, EC 3.2.2.10
   H2O + CMP <-> ribose-5-phosphate + Cytosine  (cytosol)

26. Cytidine-5'-monophosphate phosphohydrolase, EC 3.1.3.5, 3.1.3.5
   H2O + CMP -> Phosphate + H+ + Cytidine  (cytosol)

27. ATP:cytidine 5'-phosphotransferase, EC 2.7.1.48
   ATP + Cytidine -> ADP + CMP  (cytosol)

28. GTP:cytidine 5'-phosphotransferase, EC 2.7.1.48
   GTP + Cytidine -> GDP + CMP  (cytosol)

29. ITP:cytidine 5'-phosphotransferase, EC 2.7.1.48
   ITP + Cytidine -> CMP + IDP  (cytosol)

30. Cytidine aminohydrolase, EC 3.5.4.5
   H2O + H+ + Cytidine -> NH3 + Uridine  (cytosol)

31. dGTP:cytidine 5'-phosphotransferase, EC 2.7.1.48
   dGTP + Cytidine -> CMP + dGDP  (cytosol)

32. ATP:CMP phosphotransferase, EC 2.7.4.14
   ATP + CMP <-> ADP + CDP  (cytosol)

33. Carbon-dioxide:L-glutamine amido-ligase (ADP-forming,, EC 6.3.5.5
   H2O + 2 ATP + L-Glutamine + H2CO3 -> 2 ADP + Phosphate + L-Glutamate + H+ + Carbamoylphosphate  (cytosol)

34. Carbamoyl-phosphate:L-aspartate carbamoyltransferase, EC 2.1.3.2
   L-Aspartate + Carbamoylphosphate -> Phosphate + 2 H+ + N-Carbamoyl-L-aspartate  (cytosol)

35. (S)-Dihydroorotate amidohydrolase, EC 3.5.2.3
   H2O + S-Dihydroorotate <-> H+ + N-Carbamoyl-L-aspartate  (cytosol)

36. (S)-Dihydroorotate:oxygen oxidoreductase, EC 1.3.3.1, 1.3.99.11
   O2 + S-Dihydroorotate -> H2O2 + Orotate  (cytosol)

37. Orotidine-5'-phosphate:pyrophosphate phosphoribosyltransferase, EC 2.4.2.10
   PRPP + Orotate -> PPi + Orotidylic acid  (cytosol)

38. ATP:dTMP phosphotransferase, EC 2.7.4.12, 2.7.4.9
   ATP + dTMP <-> ADP + dTDP  (cytosol)

39. Deoxycytidine aminohydrolase, EC 3.5.4.14, 3.5.4.5
   H2O + H+ + Deoxycytidine -> NH3 + Deoxyuridine  (cytosol)

40. 2',3'-Cyclic UMP 3'-nucleotidohydrolase, EC 3.1.4.16
   H2O + 2',3'-Cyclic UMP -> 3'-UMP  (cytosol)

41. Uridine 3'-monophosphate phosphohydrolase, EC 3.1.3.6
   H2O + 3'-UMP -> Phosphate + H+ + Uridine  (cytosol)

42. 2',3'-Cyclic CMP 3'-nucleotidohydrolase, EC 3.1.4.16
   H2O + 2',3'-Cyclic CMP -> 3'-CMP  (cytosol)

43. Cytidine 3'-phosphate phosphohydrolase, EC 3.1.3.6
   H2O + 3'-CMP -> Phosphate + H+ + Cytidine  (cytosol)

44. 2'-Deoxyuridine 5'-diphosphate:oxidized-thioredoxin, EC 1.17.4.1
   UDP + trdrd -> H2O + dUDP + trdox  (cytosol)